A KEGG organism pathway
Organism: Leptonychotes weddellii (Weddell seal) (Eukaryotes > Animals > Mammals > Carnivora)
Projected from a reference pathway through KEGG orthologs, so not all of it need apply to this organism.

[Interactions and regulation (reference wiring, genes placed by orthology)]
* DNAJB1 inhibits DNAJC3.
* DNAJC3 inhibits EIF2AK2.
* EIF2AK2 phosphorylates EIF2S1.
* TRIM25 activates RIGI by ubiquitination.
* RIGI activates MAVS.
* MAVS indirectly activates CHUK/IKBKB/IKBKG.
* CHUK/IKBKB/IKBKG phosphorylates NFKBIB/NFKBIA.
* NFKBIB/NFKBIA dissociates from NFKB1/RELA.
* NFKB1/RELA induces expression of IL1A/IL1B, IL6, IL12A/IL12B, TNF, CXCL8, CCL5, CXCL10, ICAM1, 102748540 [IFNA] group (102748540 [IFNA], 102747471 [IFNA], 102747757 [IFNA], 102750324 [IFNA], 102727550 [IFNA], 102749740 [IFNA]) and IFNB1.
* TLR4 activates TICAM1.
* TICAM1 indirectly activates CHUK/IKBKB/IKBKG.
* TLR7 activates MYD88.
* MYD88 activates IRAK4.
* IRAK4 activates CHUK/IKBKB and CHUK.
* CHUK is linked to IRF7 (relation type not given).
* IRF7 induces expression of 102748540 [IFNA] group and IFNB1.
* CHUK/IKBKB phosphorylates NFKBIB/NFKBIA.
* TLR3 activates TICAM1.
* IFIH1 activates MAVS.
* CALCOCO2 inhibits TBK1.
* The complex of TBK1 + IKBKE activates IRF3 by phosphorylation.
* IRF3 induces expression of 102748540 [IFNA] group and IFNB1.
* 102748540 [IFNA] group activates IFNAR1/102750819 [IFNAR2].
* IFNAR1/102750819 [IFNAR2] binds JAK1/TYK2.
* JAK1/TYK2 activates STAT1/STAT2 by phosphorylation.
* STAT1/STAT2 binds IRF9.
* IRF9 induces expression of MX2 group (MX2, MX1, 102734798 [MX], 102729981 [MX]), OAS3/OAS2/OAS1, ADAR and PML.
* IFNB1 activates IFNAR1/102750819 [IFNAR2].
* IFNG activates IFNGR1/IFNGR2.
* IFNGR1/IFNGR2 binds JAK1/JAK2.
* JAK1/JAK2 activates STAT1 by phosphorylation.
* SOCS3 inhibits STAT1/STAT2.
* TNFSF10 activates 102738560 [TNFRSF10A_B].
* 102738560 [TNFRSF10A_B] activates the complex of FADD + TRADD.
* The complex of FADD + TRADD activates CASP8.
* CASP8 activates BID and CASP3.
* BID activates BAX and BAK1.
* BAK1 activates CYCS/102725978 [CYC]/102726669 [CYC].
* CYCS/102725978 [CYC]/102726669 [CYC] activates CASP9.
* CASP9 activates CASP3.
* BAX activates CYCS/102725978 [CYC]/102726669 [CYC].
* PIK3R1 group (PIK3R1, PIK3R2, PIK3R3, PIK3CD, PIK3CA, PIK3CB) activates Phosphatidylinositol-3,4,5-trisphosphate.
* Phosphatidylinositol-3,4,5-trisphosphate activates AKT2/AKT1/AKT3.
* 102750916 [CIITA] induces expression of 102733188 [MHC2] group (102733188 [MHC2], 102748173 [MHC2], 102747192 [MHC2], 102734456 [MHC2], 102740784 [MHC2], 102741082 [MHC2], 102747485 [MHC2], 102748462 [MHC2], 102750166 [MHC2], 102750454 [MHC2]).
* 102745146 [TNFSF6] activates FAS.
* FAS activates the complex of FADD + TRADD.
* RSAD2 inhibits FDPS.
* APAF1 activates CASP9.
* RAF1 activates MAP2K1/MAP2K2 by phosphorylation.
* MAP2K1/MAP2K2 activates MAPK1/MAPK3 by phosphorylation.

[Genes]
* 102735356: tryptase-like isoform X2 [K01340; EC 3.4.21.59]
* PLG (102744421): plasminogen isoform X2 [K01315; EC 3.4.21.7]
* 102741213: LOW QUALITY PROTEIN: cationic trypsin-like [K01312; EC 3.4.21.4]
* PRSS2 (102738811): trypsin-2 [K01312; EC 3.4.21.4]
* 102739415: cationic trypsin-like [K01312; EC 3.4.21.4]
* TMPRSS2 (102731356): transmembrane protease serine 2-like [K09633; EC 3.4.21.122]
* TMPRSS4 (102739626): transmembrane protease serine 4 isoform X1 [K09635; EC 3.4.21.-]
* TMPRSS11D (102731436): transmembrane protease serine 11D isoform X1 [K09641; EC 3.4.21.-]
* PRKCB (102732903): protein kinase C beta type [K19662; EC 2.7.11.13]
* OAS3 (102733293): LOW QUALITY PROTEIN: 2'-5'-oligoadenylate synthase 3 [K14216; EC 2.7.7.84]
* OAS2 (102731487): LOW QUALITY PROTEIN: 2'-5'-oligoadenylate synthase 2 [K14216; EC 2.7.7.84]
* OAS1 (102731794): 2'-5'-oligoadenylate synthase 1 [K14216; EC 2.7.7.84]
* RNASEL (102728083): LOW QUALITY PROTEIN: 2-5A-dependent ribonuclease [K01165]
* DNAJB1 (102741391): dnaJ homolog subfamily B member 1 isoform X1 [K09507]
* DNAJC3 (102744420): dnaJ homolog subfamily C member 3 [K09523]
* EIF2AK2 (102731171): interferon-induced, double-stranded RNA-activated protein kinase isoform X1 [K16195; EC 2.7.11.1]
* EIF2S1 (102735186): eukaryotic translation initiation factor 2 subunit 1 [K03237]
* TRIM25 (102749328): E3 ubiquitin/ISG15 ligase TRIM25 [K10652; EC 2.3.2.27]
* RIGI (102746318): probable ATP-dependent RNA helicase DDX58 [K12646; EC 5.6.2.6]
* IFIH1 (102744424): interferon-induced helicase C domain-containing protein 1 [K12647; EC 5.6.2.6]
* NLRX1 (102739816): NLR family member X1 isoform X1 [K12653]
* MAVS (102727031): LOW QUALITY PROTEIN: mitochondrial antiviral-signaling protein [K12648]
* CHUK (102728853): inhibitor of nuclear factor kappa-B kinase subunit alpha isoform X1 [K04467; EC 2.7.11.10]
* IKBKB (102750184): inhibitor of nuclear factor kappa-B kinase subunit beta isoform X2 [K07209; EC 2.7.11.10]
* IKBKG (102742694): NF-kappa-B essential modulator [K07210]
* NFKBIB (102732489): NF-kappa-B inhibitor beta [K02581]
* NFKBIA (102725682): NF-kappa-B inhibitor alpha [K04734]
* NFKB1 (102732435): nuclear factor NF-kappa-B p105 subunit-like [K02580]
* RELA (102739707): transcription factor p65 [K04735]
* CALCOCO2 (102737902): calcium-binding and coiled-coil domain-containing protein 2 [K21348]
* TLR3 (102725831): toll-like receptor 3 isoform X1 [K05401]
* TICAM1 (102737118): TIR domain-containing adapter molecule 1 [K05842]
* TBK1 (102749350): serine/threonine-protein kinase TBK1 [K05410; EC 2.7.11.10]
* IKBKE (102748381): inhibitor of nuclear factor kappa-B kinase subunit epsilon [K07211; EC 2.7.11.10]
* IRF3 (102732139): interferon regulatory factor 3 isoform X1 [K05411]
* CREBBP (102747427): CREB-binding protein [K04498; EC 2.3.1.48]
* EP300 (102749228): histone acetyltransferase p300 [K04498; EC 2.3.1.48]
* TLR4 (102749618): toll-like receptor 4 [K10160]
* TLR7 (102744012): toll-like receptor 7 [K05404]
* MYD88 (102737954): myeloid differentiation primary response protein MyD88 isoform X1 [K04729]
* IRAK4 (102741856): interleukin-1 receptor-associated kinase 4 isoform X1 [K04733; EC 2.7.11.1]
* IRF7 (102737602): interferon regulatory factor 7 isoform X3 [K09447]
* IL1A (102740423): interleukin-1 alpha isoform X1 [K04383]
* IL1B (102739919): interleukin-1 beta [K04519]
* IL6 (102745902): interleukin-6 isoform X1 [K05405]
* IL12A (102738603): interleukin-12 subunit alpha [K05406]
* IL12B (102740807): interleukin-12 subunit beta [K05425]
* TNF (102743506): tumor necrosis factor [K03156]
* CXCL8 (102737756): interleukin-8 [K10030]
* CCL5 (102740920): C-C motif chemokine 5 [K12499]
* CXCL10 (102740919): C-X-C motif chemokine 10 [K12671]
* ICAM1 (102747999): intercellular adhesion molecule 1 isoform X1 [K06490]
* 102748540: LOW QUALITY PROTEIN: interferon alpha-14 [K05414]
* 102747471: interferon alpha-1/2-like [K05414]
* 102747757: interferon alpha-1/2-like [K05414]
* 102750324: interferon alpha-2-like [K05414]
* 102727550: interferon alpha-1/2-like [K05414]
* 102749740: LOW QUALITY PROTEIN: interferon alpha-2-like [K05414]
* IFNB1 (102748842): interferon beta [K05415]
* IFNAR1 (102734634): interferon alpha/beta receptor 1 [K05130]
* 102750819: interferon alpha/beta receptor 2-like [K05131]
* JAK1 (102736730): tyrosine-protein kinase JAK1 [K11217; EC 2.7.10.2]
* TYK2 (102749508): non-receptor tyrosine-protein kinase TYK2 [K11219; EC 2.7.10.2]
* SOCS3 (102740887): suppressor of cytokine signaling 3 [K04696]
* STAT1 (102731818): signal transducer and activator of transcription 1-alpha/beta [K11220]
* STAT2 (102739614): signal transducer and activator of transcription 2 isoform X1 [K11221]
* IRF9 (102750742): interferon regulatory factor 9 isoform X1 [K04693]
* 102734798: interferon-induced GTP-binding protein Mx1 [K14754]
* MX2 (102735693): interferon-induced GTP-binding protein Mx2 [K14754]
* 102729981: interferon-induced GTP-binding protein Mx2-like [K14754]
* MX1 (102730286): interferon-induced GTP-binding protein Mx1-like [K14754]
* ADAR (102742882): double-stranded RNA-specific adenosine deaminase isoform X2 [K12968; EC 3.5.4.37]
* PML (102748183): protein PML isoform X1 [K10054; EC 2.3.2.-]
* IFNG (102733689): interferon gamma [K04687]
* IFNGR1 (102725692): LOW QUALITY PROTEIN: interferon gamma receptor 1 [K05132]
* IFNGR2 (102748762): interferon gamma receptor 2 [K05133]
* JAK2 (102745262): tyrosine-protein kinase JAK2 isoform X1 [K04447; EC 2.7.10.2]
* 102750916: MHC class II transactivator isoform X1 [K08060; EC 2.7.11.1]
* 102733188: HLA class II histocompatibility antigen, DP alpha 1 chain-like isoform X1 [K06752]
* 102748173: H-2 class II histocompatibility antigen, E-S beta chain-like [K06752]
* 102747192: HLA class II histocompatibility antigen, DQ alpha 1 chain-like [K06752]
* 102734456: HLA class II histocompatibility antigen, DO alpha chain [K06752]
* 102740784: HLA class II histocompatibility antigen, DR alpha chain [K06752]
* 102741082: DLA class II histocompatibility antigen, DR-1 beta chain isoform X1 [K06752]
* 102747485: HLA class II histocompatibility antigen, DQ beta 2 chain isoform X1 [K06752]
* 102748462: HLA class II histocompatibility antigen, DO beta chain isoform X2 [K06752]
* 102750166: HLA class II histocompatibility antigen, DM beta chain [K06752]
* 102750454: HLA class II histocompatibility antigen, DM alpha chain [K06752]
* NLRP3 (102725620): NACHT, LRR and PYD domains-containing protein 3 isoform X1 [K12800]
* PYCARD (102727882): apoptosis-associated speck-like protein containing a CARD isoform X1 [K12799]
* IL18 (102742078): interleukin-18 isoform X1 [K05482]
* IL33 (102749969): interleukin-33 [K12967]
* PIK3R1 (102751021): phosphatidylinositol 3-kinase regulatory subunit alpha isoform X1 [K02649]
* PIK3R2 (102726443): phosphatidylinositol 3-kinase regulatory subunit beta [K02649]
* PIK3R3 (102728383): phosphoinositide-3-kinase regulatory subunit alpha/beta/delta [K02649]
* PIK3CD (102743753): phosphatidylinositol 4,5-bisphosphate 3-kinase catalytic subunit delta isoform isoform X4 [K00922; EC 2.7.1.153]
* PIK3CA (102749194): phosphatidylinositol 4,5-bisphosphate 3-kinase catalytic subunit alpha isoform [K00922; EC 2.7.1.153]
* PIK3CB (102738988): phosphatidylinositol 4,5-bisphosphate 3-kinase catalytic subunit beta isoform isoform X1 [K00922; EC 2.7.1.153]
* AKT2 (102747309): RAC-beta serine/threonine-protein kinase isoform X1 [K04456; EC 2.7.11.1]
* AKT1 (102749871): RAC-alpha serine/threonine-protein kinase isoform X2 [K04456; EC 2.7.11.1]
* AKT3 (102734291): RAC-gamma serine/threonine-protein kinase isoform X1 [K04456; EC 2.7.11.1]
* CCND3 (102736121): G1/S-specific cyclin-D3 [K10152]
* CDK4 (102746891): cyclin-dependent kinase 4 isoform X1 [K02089; EC 2.7.11.22]
* CDK6 (102737670): cyclin-dependent kinase 6 [K02091; EC 2.7.11.22]
* TNFSF10 (102744830): tumor necrosis factor ligand superfamily member 10 [K04721]
* 102738560: uncharacterized protein LOC102738560 isoform X1 [K04722]
* 102745146: tumor necrosis factor ligand superfamily member 6-like [K04389]
* FAS (102738718): tumor necrosis factor receptor superfamily member 6 [K04390]
* TNFRSF1A (102739000): tumor necrosis factor receptor superfamily member 1A [K03158]
* TRADD (102750365): tumor necrosis factor receptor type 1-associated DEATH domain protein isoform X1 [K03171]
* FADD (102737084): FAS-associated death domain protein [K02373]
* CASP8 (102733039): caspase-8 [K04398; EC 3.4.22.61]
* BID (115943885): BH3 interacting domain death agonist [K04726]
* BAX (102729504): apoptosis regulator BAX-like isoform X1 [K02159]
* BAK1 (102731986): bcl-2 homologous antagonist/killer [K14021]
* 102751218: voltage-dependent anion-selective channel protein 1-like [K05862]
* VDAC1 (102734457): voltage-dependent anion-selective channel protein 1 [K05862]
* SLC25A5 (102734685): ADP/ATP translocase 2 [K05863]
* SLC25A6 (102750278): ADP/ATP translocase 3 [K05863]
* SLC25A4 (102737381): ADP/ATP translocase 1 [K05863]
* SLC25A31 (102745503): ADP/ATP translocase 4 [K05863]
* 102725978: cytochrome c [K08738]
* CYCS (102750923): cytochrome c [K08738]
* 102726669: cytochrome c [K08738]
* APAF1 (102729908): apoptotic protease-activating factor 1 [K02084]
* CASP9 (102725545): caspase-9-like [K04399; EC 3.4.22.62]
* CASP3 (102735000): caspase-3 isoform X1 [K02187; EC 3.4.22.56]
* CPSF4L (102747483): LOW QUALITY PROTEIN: putative cleavage and polyadenylation specificity factor subunit 4-like protein [K14404]
* CPSF4 (102726361): cleavage and polyadenylation specificity factor subunit 4 isoform X2 [K14404]
* PABPN1L (102727505): LOW QUALITY PROTEIN: embryonic polyadenylate-binding protein 2 [K14396]
* NXF1 (102746652): nuclear RNA export factor 1 isoform X2 [K14284]
* 102730566: nuclear RNA export factor 2 [K14284]
* NXT1 (102738211): NTF2-related export protein 1 [K14285]
* NXT2 (102736471): NTF2-related export protein 2 isoform X1 [K14285]
* 102747238: heterogeneous nuclear ribonucleoprotein U-like protein 1 [K15047]
* RAE1 (102740161): mRNA export factor [K14298]
* NUP98 (102739639): nuclear pore complex protein Nup98-Nup96 [K14297]
* RSAD2 (102748192): radical S-adenosyl methionine domain-containing protein 2 [K15045]
* FDPS (102729337): farnesyl pyrophosphate synthase isoform X2 [K00787; EC 2.5.1.1, 2.5.1.10]
* RAF1 (102726914): RAF proto-oncogene serine/threonine-protein kinase isoform X1 [K04366; EC 2.7.11.1]
* MAP2K1 (102750302): dual specificity mitogen-activated protein kinase kinase 1 [K04368; EC 2.7.12.2]
* MAP2K2 (102745982): dual specificity mitogen-activated protein kinase kinase 2 [K04369; EC 2.7.12.2]
* MAPK1 (102727849): mitogen-activated protein kinase 1 [K04371; EC 2.7.11.24]
* MAPK3 (102730012): mitogen-activated protein kinase 3 [K04371; EC 2.7.11.24]
* ACTG1 (102736013): actin, cytoplasmic 2 [K05692]
* ACTB (102744309): actin, cytoplasmic 1 [K05692]
* RAB11A (102737845): ras-related protein Rab-11A [K07904]
* RAB11B (102747064): ras-related protein Rab-11B [K07905]
* KPNA1 (102729072): importin subunit alpha-5 [K23940]
* 102728774: LOW QUALITY PROTEIN: importin subunit alpha-8-like [K15043]
* 102747339: LOW QUALITY PROTEIN: importin subunit alpha-8-like [K15043]
* KPNA7 (102750113): importin subunit alpha-8 [K15043]
* KPNA2 (102730098): importin subunit alpha-1 [K15043]
* KPNA5 (102733970): importin subunit alpha-6 isoform X1 [K15042]
* KPNA6 (102725980): importin subunit alpha-7 isoform X1 [K15042]

[Compounds on the reference map, across all species]
Hydrogen peroxide; H+; Phosphatidylinositol-3,4,5-trisphosphate

This pathway is Influenza A - Leptonychotes weddellii (Weddell seal).
KEGG pathway lww05164
Class: Human Diseases > Infectious disease: viral

Influenza is a contagious respiratory disease caused by influenza virus infection. Influenza A virus is responsible for both annual seasonal epidemics and periodic worldwide pandemics. Novel strains that cause pandemics arise from avian influenza virus by genetic reassortment among influenza viruses and two surface glycoproteins HA and NA form the basis of serologically distinct virus types. The innate immune system recognizes invaded virus through multiple mechanisms. Viral non-structural NS1 protein is a multifunctional virulence factor that interfere IFN-mediated antiviral response. It inhibits IFN production by blocking activation of transcription factors such as NF-kappa B and IRF3. NS1 further inhibits the activation of IFN-induced antiviral genes. PB1-F2 protein is another virulence factor that induce apoptosis of infected cells, which results in life-threatening bronchiolitis.

[Related pathways]
* Terpenoid backbone biosynthesis; Nucleocytoplasmic transport; mRNA surveillance pathway; MAPK signaling pathway; Cell cycle; Endocytosis; Apoptosis; Toll-like receptor signaling pathway; NOD-like receptor signaling pathway; RIG-I-like receptor signaling pathway; JAK-STAT signaling pathway; Viral myocarditis
